Pathway: Vitamin B6 metabolism - Vibrio natriegens
KEGG pathway vna00750
Organism: Vibrio natriegens (Prokaryotes > Bacteria > other Gammaproteobacteria > Vibrio)
Derived from the reference map by orthology, which does not show that the pathway is active here.
Only part of this genome's gene assignments is listed here.
Class: Metabolism > Metabolism of cofactors and vitamins

Pyridoxal phosphate biosynthesis, erythrose-4P => pyridoxal-P (module M00124, complete in this genome):
1. D-Erythrose 4-phosphate <=> 4-Phospho-D-erythronate. D-Erythrose 4-phosphate + NAD+ + H2O <=> 4-Phospho-D-erythronate + NADH + H+ (R01825, EC 1.2.1.72). Catalysed by D-erythrose 4-phosphate dehydrogenase: gapA (PN96_00895).
2. 4-Phospho-D-erythronate <=> 2-Oxo-3-hydroxy-4-phosphobutanoate. 4-Phospho-D-erythronate + NAD+ <=> 2-Oxo-3-hydroxy-4-phosphobutanoate + NADH + H+ (R04210, EC 1.1.1.290). Catalysed by erythronate-4-phosphate dehydrogenase: PN96_02895.
3. 2-Oxo-3-hydroxy-4-phosphobutanoate <=> O-Phospho-4-hydroxy-L-threonine. O-Phospho-4-hydroxy-L-threonine + 2-Oxoglutarate <=> 2-Oxo-3-hydroxy-4-phosphobutanoate + L-Glutamate (R05085, EC 2.6.1.52). Catalysed by phosphoserine aminotransferase: PN96_07345.
4. O-Phospho-4-hydroxy-L-threonine => 2-Amino-3-oxo-4-phosphonooxybutyrate. O-Phospho-4-hydroxy-L-threonine + NAD+ <=> 2-Amino-3-oxo-4-phosphonooxybutyrate + NADH + H+ (R05681, EC 1.1.1.262). Catalysed by 4-hydroxythreonine-4-phosphate dehydrogenase: PN96_11635.
5. 2-Amino-3-oxo-4-phosphonooxybutyrate => 3-Amino-2-oxopropyl phosphate. 2-Amino-3-oxo-4-phosphonooxybutyrate <=> 3-Amino-2-oxopropyl phosphate + CO2 (R07406, EC 1.1.1.262). Catalysed by 4-hydroxythreonine-4-phosphate dehydrogenase: PN96_11635.
6. 3-Amino-2-oxopropyl phosphate => Pyridoxine phosphate. 3-Amino-2-oxopropyl phosphate + 1-Deoxy-D-xylulose 5-phosphate <=> Pyridoxine phosphate + Orthophosphate + 2 H2O (R05838, EC 2.6.99.2). Catalysed by pyridoxine 5-phosphate synthase: PN96_01040.
7. Pyridoxine phosphate => Pyridoxal phosphate. Pyridoxine phosphate + Oxygen <=> Hydrogen peroxide + Pyridoxal phosphate (R00278, EC 1.4.3.5). Catalysed by pyridoxamine 5'-phosphate oxidase: PN96_16200.

Further reactions:
O-Phospho-4-hydroxy-L-threonine => 4-Hydroxy-L-threonine. O-Phospho-4-hydroxy-L-threonine + H2O <=> 4-Hydroxy-L-threonine + Orthophosphate (R05086, EC 4.2.3.1). Catalysed by threonine synthase: PN96_11045.
Pyridoxal => Pyridoxal phosphate. ATP + Pyridoxal <=> ADP + Pyridoxal phosphate (R00174, EC 2.7.1.35). Catalysed by pyridoxine kinase: PN96_15645, PN96_21920.
Pyridoxine <=> Pyridoxal. Pyridoxine + Oxygen <=> Pyridoxal + Hydrogen peroxide (R01711, EC 1.4.3.5). Catalysed by pyridoxamine 5'-phosphate oxidase: PN96_16200.
Pyridoxine => Pyridoxine phosphate. ATP + Pyridoxine <=> ADP + Pyridoxine phosphate (R01909, EC 2.7.1.35). Catalysed by pyridoxine kinase: PN96_15645, PN96_21920.
Pyridoxamine phosphate => Pyridoxal phosphate. Pyridoxamine phosphate + H2O + Oxygen <=> Pyridoxal phosphate + Ammonia + Hydrogen peroxide (R00277, EC 1.4.3.5). Catalysed by pyridoxamine 5'-phosphate oxidase: PN96_16200.
Pyridoxamine <=> Pyridoxal. Pyridoxamine + H2O + Oxygen <=> Pyridoxal + Ammonia + Hydrogen peroxide (R01710, EC 1.4.3.5). Catalysed by pyridoxamine 5'-phosphate oxidase: PN96_16200.
Pyridoxamine => Pyridoxamine phosphate. ATP + Pyridoxamine <=> ADP + Pyridoxamine phosphate (R02493, EC 2.7.1.35). Catalysed by pyridoxine kinase: PN96_15645, PN96_21920.

Modules complete in this genome:
Pyridoxal phosphate biosynthesis, erythrose-4P => pyridoxal-P (M00124)
